L-methionine biosynthesis via de novo pathway in Methanospirillum stamsii

Class: Amino-acid biosynthesis. Proteins placed by automatic annotation (unreviewed entries).

Sub-pathway: L-homoserine from L-aspartate
Step 1 of 3: aspartate kinase (EC 2.7.2.4). Genes: DLD82_01255 (A0A2V2NBN2)
  L-aspartate + ATP = 4-phospho-L-aspartate + ADP [RHEA:23776]

Not placed at a step:
Other members. Genes: asd (DLD82_08695, A0A2V2NAJ1), DLD82_09460 (A0A2V2NAV6)
